RNA biosynthesis > transcriptional regulation > NF-Y transcription factor complex > component NF-YB
Amborella trichopoda, MapMan bin assignment (PLAZA 5.0)

Identifier: 15.5.49.2
Parent bin: RNA biosynthesis > transcriptional regulation > NF-Y transcription factor complex

Genes assigned to this bin (7):
ATR0561G209, ATR0564G021, ATR0706G034, ATR0730G155, ATR0751G004, ATR0827G083, ATR1159G058
